A KEGG organism pathway
Organism: Acinetobacter yuyunsongii (Prokaryotes > Bacteria > other Gammaproteobacteria > Acinetobacter)
The steps and any description are KEGG's general ones. This genome's genes are matched to them by orthology.
Only part of this genome's gene assignments is listed here.

[Reactions]
Nitrite => Ammonia. Ammonia + 3 NAD+ + 2 H2O <=> Nitrite + 3 NADH + 3 H+ (R00787, EC 1.7.1.4). Catalysed by nitrite reductase [NAD(P)H] large subunit: nirD (ABLB98_06745).
Nitrite => Ammonia. Ammonia + 3 NADP+ + 2 H2O <=> Nitrite + 3 NADPH + 3 H+ (R00789, EC 1.7.1.4). Catalysed by nitrite reductase [NAD(P)H] large subunit: nirD.
L-Glutamate <=> Ammonia. L-Glutamate + NADP+ + H2O <=> 2-Oxoglutarate + Ammonia + NADPH + H+ (R00248, EC 1.4.1.13, 1.4.1.4). Catalysed by glutamate dehydrogenase (NADP+): gdhA (ABLB98_04350); glutamate synthase (NADPH) large chain: gltB (ABLB98_12820).
L-Glutamine => L-Glutamate. 2 L-Glutamate + NADP+ <=> L-Glutamine + 2-Oxoglutarate + NADPH + H+ (R00114, EC 1.4.1.13). Catalysed by glutamate synthase (NADPH) large chain: gltB.

[Other genes on the map]
ABLB98_09035: MFS transporter [K02575]

The pathway described above: Nitrogen metabolism - Acinetobacter yuyunsongii
KEGG pathway ayu00910
Class: Metabolism > Energy metabolism
